Alpha-ribazole biosynthesis in Vibrio astriarenae

Class: Nucleoside biosynthesis. Proteins placed by automatic annotation (unreviewed entries).

Sub-pathway: alpha-ribazole from 5,6-dimethylbenzimidazole
Step 1 of 2: nicotinate-nucleotide--dimethylbenzimidazole phosphoribosyltransferase (EC 2.4.2.21). Genes: cobT (GT360_07555, A0A7Z2T5I3)
  5,6-dimethylbenzimidazole + nicotinate beta-D-ribonucleotide = alpha-ribazole 5'-phosphate + nicotinate + H(+) [RHEA:11196]
